Pathway: Sulfur relay system - Bradyrhizobium xenonodulans
KEGG pathway bxn04122
Organism: Bradyrhizobium xenonodulans (Prokaryotes > Bacteria > Alphaproteobacteria > Bradyrhizobium)
Projected from a reference pathway through KEGG orthologs, so not all of it need apply to this organism.
Only part of this genome's gene assignments is listed here.
Class: Genetic Information Processing > Folding, sorting and degradation

Ubiquitin and ubiquitin-like proteins (Ubls) are signalling messengers that control many cellular functions, such as cell proliferation, apoptosis, and DNA repair. It is suggested that Ub-protein modification evolved from prokaryotic sulfurtransfer systems. Molybdenum cofactor (Moco) and thiamin are sulfur-containing cofactors whose biosynthesis includes a key sulfur transfer step that uses unique sulfur carrier proteins, MoaD and ThiS. Ubiquitin, MoaD, and ThiS are all structurally related proteins whose C-termini are activated through adenylation by homologous E1-like enzymes. s2T biosynthesis may share similar chemistry with Moco and thiamin synthesis. In Saccharomyces cerevisiae, Urm1 and Uba4 function as part of a ubl protein conjugation system, though they have sequence homology to bacterial sulfur-transfer enzymes and the ability to function in sulfur transfer.

[Interactions and regulation (reference wiring, genes placed by orthology)]
* moaD binds moeB.
* moaD activates I3J27_30690 [MOCS2B].

[Genes]
* mnmA (I3J27_30530): tRNA-uridine 2-sulfurtransferase [K00566; EC 2.8.1.13]
* sseA (I3J27_28945): 3-mercaptopyruvate sulfurtransferase [K01011; EC 2.8.1.1, 2.8.1.2]
* thiS (I3J27_28755): sulfur carrier protein [K03154]
* I3J27_30690: molybdenum cofactor biosynthesis protein MoaE [K03635; EC 2.8.1.12]
* moaD (I3J27_30685): sulfur-carrier protein [K03636]
* moaC (I3J27_20410): cyclic pyranopterin monophosphate synthase [K03637; EC 4.6.1.17]
* moaB (I3J27_08775): molybdopterin adenylyltransferase [K03638; EC 2.7.7.75]
* moaA (I3J27_14790): GTP 3',8-cyclase [K03639; EC 4.1.99.22]
* I3J27_07395: sulfurtransferase TusA family protein [K04085; EC 2.8.1.-]
* moeB (I3J27_00315): molybdopterin-synthase adenylyltransferase MoeB [K21029; EC 2.7.7.80]
